Monobactam biosynthesis - Streptococcus ilei I-P16
KEGG pathway sip00261
Organism: Streptococcus ilei I-P16 (Prokaryotes > Bacteria > Bacilli > Streptococcus)
Projected from a reference pathway through KEGG orthologs, so not all of it need apply to this organism.
Class: Metabolism > Biosynthesis of other secondary metabolites

Monobactams are beta-lactam antibiotics containing a monocyclic beta-lactam nucleus, which is structurally different from penicillin and cephalosporin core structures with another fused ring. This diagram shows biosynthesis of nocardicin A, a naturally occurring monobactam, via the pentapeptide formed by condensation of L-4-hydroxyphenylglycine (L-pHPG), L-arginine and L-serine. Other naturally occurring monobactams are also shown but the biosynthetic pathway is not yet fully characterized. Sulfazecin and other 3-aminomonobactamic acid derivatives are derived from serine or threonine, and tabtoxinine-beta-lactam is a phytotoxin. Aztreonam, a synthetic monobactam originally isolated as SQ 26,180 from Chromobacterium violaceum, is the first clinically used monobactam.

Reactions:
- L-Aspartate => 4-Phospho-L-aspartate. ATP + L-Aspartate <=> ADP + 4-Phospho-L-aspartate (R00480, EC 2.7.2.4). Catalysed by aspartate kinase: N597_01265.
- Pyruvate + L-Aspartate 4-semialdehyde => (2S,4S)-4-Hydroxy-2,3,4,5-tetrahydrodipicolinate. L-Aspartate 4-semialdehyde + Pyruvate <=> (2S,4S)-4-Hydroxy-2,3,4,5-tetrahydrodipicolinate + H2O (R10147, EC 4.3.3.7). Catalysed by 4-hydroxy-tetrahydrodipicolinate synthase: N597_04065.
- (2S,4S)-4-Hydroxy-2,3,4,5-tetrahydrodipicolinate => 2,3,4,5-Tetrahydrodipicolinate. 2,3,4,5-Tetrahydrodipicolinate + NAD+ + H2O <=> (2S,4S)-4-Hydroxy-2,3,4,5-tetrahydrodipicolinate + NADH + H+ (R04198, EC 1.17.1.8). Catalysed by 4-hydroxy-tetrahydrodipicolinate reductase: N597_04540.
- (2S,4S)-4-Hydroxy-2,3,4,5-tetrahydrodipicolinate => 2,3,4,5-Tetrahydrodipicolinate. 2,3,4,5-Tetrahydrodipicolinate + NADP+ + H2O <=> (2S,4S)-4-Hydroxy-2,3,4,5-tetrahydrodipicolinate + NADPH + H+ (R04199, EC 1.17.1.8). Catalysed by 4-hydroxy-tetrahydrodipicolinate reductase: N597_04540.

Other genes on the map:
- N597_04060: aspartate-semialdehyde dehydrogenase [K00133; EC 1.2.1.11]

Compounds on the reference map, across all species:
S-Adenosyl-L-methionine; Pyruvate; L-Aspartate; Sulfate; L-Arginine; L-Serine; L-Tyrosine; L-Threonine; Adenylyl sulfate; L-Aspartate 4-semialdehyde; Isonocardicin A; 3-(4-Hydroxyphenyl)pyruvate; Nocardicin E; Nocardicin A; 4-Phospho-L-aspartate; (S)-4-Hydroxymandelate; 4-Hydroxyphenylglyoxylate; 2,3,4,5-Tetrahydrodipicolinate; N-Acetyl-L-2-amino-6-oxopimelate; L-4-Hydroxyphenylglycine; SQ 26180; Nocardicin C; Isonocardicin C; Nocardicin G; (2S,4S)-4-Hydroxy-2,3,4,5-tetrahydrodipicolinate; C20911; C20912; C20913; C20914; C20915; C20916; Tabtoxin; Tabtoxinine-beta-lactam; Isotabtoxin; Tabtoxinine-delta-lactam; N1-Acetyl-tabtoxinine-beta-lactam; Sulfazecin; MM 42842; 3alpha-Hydroxy-3-aminoacylmonobactamic acid

Related pathways:
- Alanine, aspartate and glutamate metabolism; Glycine, serine and threonine metabolism; Lysine biosynthesis; Phenylalanine, tyrosine and tryptophan biosynthesis
